Galactose metabolism in Microcaecilia unicolor

Class: Carbohydrate metabolism. Proteins placed by automatic annotation (unreviewed entries).

Member: aldose 1-epimerase (EC 5.1.3.3). Genes: GALM (A0A6P7XP46)
  alpha-D-glucose = beta-D-glucose [RHEA:10264]
  alpha-D-galactose = beta-D-galactose [RHEA:28675]
Member: UDP-glucose--hexose-1-phosphate uridylyltransferase (EC 2.7.7.12). Genes: GALT (A0A6P7WX08)
  alpha-D-galactose 1-phosphate + UDP-alpha-D-glucose = alpha-D-glucose 1-phosphate + UDP-alpha-D-galactose [RHEA:13989]
Member: UDP-glucose 4-epimerase (EC 5.1.3.2); UDP-N-acetylglucosamine 4-epimerase (EC 5.1.3.7). Genes: GALE (A0A6P7Z633)
  UDP-alpha-D-glucose = UDP-alpha-D-galactose [RHEA:22168]
  UDP-N-acetyl-alpha-D-glucosamine = UDP-N-acetyl-alpha-D-galactosamine [RHEA:20517]
